beta-Alanine metabolism - Lichenihabitans sp. PAMC28606
KEGG pathway liz00410
Organism: Lichenihabitans sp. PAMC28606 (Prokaryotes > Bacteria > Alphaproteobacteria > Lichenihabitans)
Derived from the reference map by orthology, which does not show that the pathway is active here.
Class: Metabolism > Metabolism of other amino acids

[Pyrimidine degradation, uracil => beta-alanine, thymine => 3-aminoisobutanoate (module M00046, complete in this genome)]
1) Uracil <=> 5,6-Dihydrouracil. 5,6-Dihydrouracil + NAD+ <=> Uracil + NADH + H+ (R00977, EC 1.3.1.1). Catalysed by dihydropyrimidine dehydrogenase (NAD+) subunit PreT: LGH83_02815; dihydropyrimidine dehydrogenase (NAD+) subunit PreA: preA (LGH83_02810).
2) 5,6-Dihydrouracil <=> 3-Ureidopropionate. 5,6-Dihydrouracil + H2O <=> 3-Ureidopropionate (R02269, EC 3.5.2.2). Catalysed by dihydropyrimidinase: hydA (LGH83_14245), hydA (LGH83_14375), hydA (LGH83_03630).
3) 3-Ureidopropionate <=> beta-Alanine. 3-Ureidopropionate + H2O <=> beta-Alanine + CO2 + Ammonia (R00905, EC 3.5.1.6). Catalysed by beta-ureidopropionase / N-carbamoyl-L-amino-acid hydrolase: LGH83_03635.
4) New starting compound: Thymine => (R)-5,6-Dihydrothymine. (R)-5,6-Dihydrothymine + NAD+ <=> Thymine + NADH + H+ (R11026, EC 1.3.1.1). Catalysed by dihydropyrimidine dehydrogenase (NAD+) subunit PreT: LGH83_02815; dihydropyrimidine dehydrogenase (NAD+) subunit PreA: preA.
5) (R)-5,6-Dihydrothymine => (R)-3-Ureidoisobutyrate. (R)-5,6-Dihydrothymine + H2O <=> (R)-3-Ureidoisobutyrate (R03055, EC 3.5.2.2). Catalysed by dihydropyrimidinase: hydA.
6) (R)-3-Ureidoisobutyrate => (R)-3-Amino-2-methylpropanoate. (R)-3-Ureidoisobutyrate + H2O <=> (R)-3-Amino-2-methylpropanoate + CO2 + Ammonia (R04666, EC 3.5.1.6). Catalysed by beta-ureidopropionase / N-carbamoyl-L-amino-acid hydrolase: LGH83_03635.

[Further reactions]
  Propenoyl-CoA <=> 3-Hydroxypropionyl-CoA. 3-Hydroxypropionyl-CoA <=> Propenoyl-CoA + H2O (R03045, EC 4.2.1.17). Catalysed by 3-hydroxyacyl-CoA dehydrogenase / enoyl-CoA hydratase / 3-hydroxybutyryl-CoA epimerase: LGH83_07015.
  3-Oxopropanoate => Acetyl-CoA. 3-Oxopropanoate + CoA + NAD+ <=> Acetyl-CoA + CO2 + NADH + H+ (R00705, EC 1.2.1.18, 1.2.1.27). Catalysed by malonate-semialdehyde dehydrogenase (acetylating) / methylmalonate-semialdehyde dehydrogenase: LGH83_17675.
  3-Oxopropanoate => Acetyl-CoA. 3-Oxopropanoate + CoA + NADP+ <=> Acetyl-CoA + CO2 + NADPH + H+ (R00706, EC 1.2.1.18). Catalysed by malonate-semialdehyde dehydrogenase (acetylating) / methylmalonate-semialdehyde dehydrogenase: LGH83_17675.
  3-Oxopropanoate <=> beta-Alanine. L-Alanine + 3-Oxopropanoate <=> Pyruvate + beta-Alanine (R00907, EC 2.6.1.18). Catalysed by beta-alanine--pyruvate transaminase: LGH83_14400.
  beta-Alanine => Pantothenate. ATP + (R)-Pantoate + beta-Alanine <=> AMP + Diphosphate + Pantothenate (R02473, EC 6.3.2.1). Catalysed by pantoate--beta-alanine ligase: panC (LGH83_01955).
  Malonyl-CoA => Acetyl-CoA. Malonyl-CoA <=> Acetyl-CoA + CO2 (R00233, EC 4.1.1.9). Catalysed by malonyl-CoA decarboxylase: LGH83_00950.
  3-Aminopropanal => beta-Alanine. 3-Aminopropanal + NAD+ + H2O <=> beta-Alanine + NADH + H+ (R00904, EC 1.2.1.3). Catalysed by aldehyde dehydrogenase (NAD+): LGH83_11810, LGH83_14420.
  4-Aminobutyraldehyde => 4-Aminobutanoate. 4-Aminobutyraldehyde + NAD+ + H2O <=> 4-Aminobutanoate + NADH + H+ (R02549, EC 1.2.1.3). Catalysed by aldehyde dehydrogenase (NAD+): LGH83_11810, LGH83_14420.

[Modules complete in this genome]
  Pyrimidine degradation, uracil => beta-alanine, thymine => 3-aminoisobutanoate (M00046)
